Pathway: Acarbose and validamycin biosynthesis - Herbaspirillum frisingense
KEGG pathway hfr00525
Organism: Herbaspirillum frisingense (Prokaryotes > Bacteria > Betaproteobacteria > Herbaspirillum)
The steps and any description are KEGG's general ones. This genome's genes are matched to them by orthology.
Class: Metabolism > Biosynthesis of other secondary metabolites

Reactions:
- D-Glucose 1-phosphate => dTDP-glucose. dTTP + D-Glucose 1-phosphate <=> Diphosphate + dTDP-glucose (R02328, EC 2.7.7.24). Catalysed by glucose-1-phosphate thymidylyltransferase: rfbA (G5S34_23295).
- dTDP-glucose => dTDP-4-oxo-6-deoxy-D-glucose. dTDP-glucose <=> dTDP-4-oxo-6-deoxy-D-glucose + H2O (R06513, EC 4.2.1.46). Catalysed by dTDP-glucose 4,6-dehydratase: rfbB (G5S34_23290).

Compounds on the reference map, across all species:
D-Glucose 1-phosphate; dTDP-glucose; dTDP-4-amino-4,6-dideoxy-D-glucose; Acarbose; dTDP-4-oxo-6-deoxy-D-glucose; Validamycin A; 2-epi-5-epi-Valiolone; 2-epi-5-epi-Valiolone 7-phosphate; 5-epi-Valiolone 7-phosphate; 5-epi-Valiolone; 2-Keto-5-epi-valiolone; Valienone; Valienone 7-phosphate; Salbostatin; Cetoniacytone A; Validoxylamine A; alpha-D-Sedoheptulopyranose 7-phosphate; Acarbose 7IV-phosphate; 5-epi-Valiolol 7-phosphate; 1-epi-Valienol 7-phosphate; 1,7-Diphospho-1-epi-valienol; NDP-1-epi-valienol 7-phosphate; dTDP-acarviose-7-phosphate; 1-epi-Valienol 1-phosphate; NDP-1-epi-valienol; Salbostatin 6'-phosphate; Validamine 7-phosphate; Validone 7-phosphate; Validoxylamine A 7'-phosphate; 2-Amino-5-epi-valiolone; 2-Aminovalienone; Cetoniacytone B; Validamycin B; Valienol 1-phosphate; GDP-valienol; Valienol 7-phosphate

Related pathways:
- Pentose phosphate pathway; Amino sugar and nucleotide sugar metabolism
